Cadherin signaling - Myotis daubentonii (Daubenton's bat)
KEGG pathway mdt04519
Organism: Myotis daubentonii (Daubenton's bat) (Eukaryotes > Animals > Mammals > Chiroptera)
Projected from a reference pathway through KEGG orthologs, so not all of it need apply to this organism.

[Interactions and regulation (reference wiring, genes placed by orthology)]
- The complex of WASF1 + ABI2 + BRK1/132232336 [C3ORF10] + NCKAP1L/NCKAP1 + CYFIP1/CYFIP2 activates ARPC5L group (ARPC5L, ARPC5, ARPC4, ARPC3, ARPC1B, ARPC1A, ACTR3, ACTR3B, ACTR2, ARPC2, 132242522 [ARPC1A_B]).
- ARPC5L group activates ACTG1/ACTB.
- WNT16 group (WNT16, WNT4, WNT1, WNT2B, WNT2, WNT5A, WNT5B, WNT6, WNT7B, WNT7A, WNT10B, WNT10A, WNT11, WNT9B, WNT9A) activates the complex of LRP6/LRP5 + FZD10 group (FZD10, FZD9, FZD2, FZD8, FZD5, FZD3, FZD7, FZD1, FZD4, FZD6).
- The complex of LRP6/LRP5 + FZD10 group activates DVL2/DVL3/DVL1.
- DVL2/DVL3/DVL1 inhibits the complex of GSK3B + AXIN1/AXIN2 + APC/APC2.
- CDH2 group (CDH2, CDH3, CDH4, CDH5, CDH7, CDH11, CDH12, CDH15, CDH16, CDH17, CDH20, CDH19, CDH26, CDH23, CDH1) dissociates from CTNND1/CTNND2 and CTNNB1.
- CTNND1/CTNND2 activates VAV2/VAV3/VAV1.
- CTNND1/CTNND2 inhibits RHOA/132216059 [RHOA]/132240692 [RHOA].
- VAV2/VAV3/VAV1 activates CDC42/132231587 [CDC42] and RAC1 group (RAC1, RAC2, RAC3, 132217017 [RAC1]).
- RHOA/132216059 [RHOA]/132240692 [RHOA] activates ROCK1/ROCK2.
- ROCK1/ROCK2 indirectly activates CHUK/IKBKB/IKBKG.
- CHUK/IKBKB/IKBKG phosphorylates NFKBIA.
- NFKBIA dissociates from the complex of NFKB1 + RELA.
- CTNNB1 indirectly activates CTNNB1.
- CTNNB1 dissociates from CTNNA2/CTNNA3/CTNNA1.
- CTNNB1 activates the complex of LEF1 group (LEF1, TCF7, TCF7L2, TCF7L1) + EP300/CREBBP.
- CTNNA2/CTNNA3/CTNNA1 inhibits CHUK/IKBKB/IKBKG.
- GSK3B inhibits CTNNB1 by phosphorylation.
- PCDHB1 group (PCDHB1, PCDHB5, 132235761 [PCDHB], 132235763 [PCDHB], 132235764 [PCDHB], 132235766 [PCDHB]) inhibits PTK2B and PTK2.
- PTK2B inhibits RAC1 group.
- PTK2B inhibits GSK3B by phosphorylation.
- RAC1 group activates WASF1.
- AXIN1/AXIN2 activates the complex of GSK3B + APC/APC2.
- PPP1R1B inhibits PPP1CB group (PPP1CB, PPP1CC, PPP1CA, 132212742 [PPP1C]).
- CDH2 group binds CTNNB1, JUP and CTNND1/CTNND2.
- CDH2 group activates EGFR/ERBB2, FGFR1, MET, FLT4/KDR, IGF1R and PDGFRA/PDGFRB.
- CTNND1/CTNND2 activates ARHGAP35.
- ARHGAP35 inhibits RHOA/132216059 [RHOA]/132240692 [RHOA].
- JUP binds CTNNA2/CTNNA3/CTNNA1.
- CTNNA2/CTNNA3/CTNNA1 binds LIMD1/WTIP/AJUBA, ACTG1/ACTB and FMN1 group (FMN1, AFDN, LIMA1, TJP1, VCL, ACTN4, ACTN1).
- CTNNA2/CTNNA3/CTNNA1 activates the complex of WWC1 + NF2.
- LIMD1/WTIP/AJUBA indirectly activates the complex of TEAD2 group (TEAD2, TEAD4, TEAD3, TEAD1) + YAP1/WWTR1/132235342 [YAP1].
- LIMD1/WTIP/AJUBA inhibits the complex of LATS2/LATS1 + MOB1A/MOB1B.
- The complex of LATS2/LATS1 + MOB1A/MOB1B inhibits the complex of TEAD2 group + YAP1/WWTR1/132235342 [YAP1] by phosphorylation.
- FMN1 group binds ACTG1/ACTB.
- CTNNB1 binds CTNNA2/CTNNA3/CTNNA1.
- WWC1 activates the complex of LATS2/LATS1 + MOB1A/MOB1B.
- NF2 activates the complex of SAV1 + STK3.
- The complex of SAV1 + STK3 activates LATS2/LATS1 by phosphorylation.
- PCDH7 group (PCDH7, PCDH11X, PCDH20, PCDH9, PCDH1) inhibits PPP1CB group and CTNNB1.
- PCDH19 group (PCDH19, PCDH8, PCDH17, PCDH18, PCDH10, PCDH12) indirectly activates the complex of GSK3B + APC/APC2.
- PCDH19 group activates TAOK1/TAOK3/TAOK2.
- PCDH19 group binds CDH2/CDH11.
- TAOK1/TAOK3/TAOK2 activates MAP2K3 by phosphorylation.
- MAP2K3 activates MAPK11 group (MAPK11, MAPK12, MAPK13, MAPK14) by phosphorylation.
- MAPK11 group activates the complex of CDH2 + PCDH19 group + TAOK1/TAOK3/TAOK2.
- EGFR/ERBB2 indirectly activates RRAS2 group (RRAS2, MRAS, HRAS, KRAS, NRAS, RRAS).
- RRAS2 group activates RAF1.
- RAF1 activates MAP2K1/MAP2K2 by phosphorylation.
- MAP2K1/MAP2K2 activates MAPK1/MAPK3 by phosphorylation.
- PCDH19 group binds CDH2 and the complex of WASF1 + ABI2 + BRK1/132232336 [C3ORF10] + NCKAP1L/NCKAP1 + CYFIP1/CYFIP2.
- The complex of WASF1 + ABI2 + BRK1/132232336 [C3ORF10] + NCKAP1L/NCKAP1 + CYFIP1/CYFIP2 activates ARPC5L group.
- ACTG1/ACTB indirectly activates CDH2 and GABRR3 group (GABRR3, GABRR2, GABRR1, GABRA4, GABRA2, GABRA5, GABRA3, GABRA6, GABRA1, GABRB3, GABRB1, GABRB2, GABRD, GABRE, GABRG1, GABRG3, GABRG2, GABRP, GABRQ).
- PCDH19 group binds GABRR3 group.
- DSG1 binds ERBIN.
- ERBIN inhibits SHOC2.
- SHOC2 activates RRAS2 group.
- PKP2 indirectly activates YAP1/WWTR1/132235342 [YAP1].
- PCDH15 binds CDH23.
- CDH23 binds USH1C/USH1G.
- USH1C/USH1G binds MYO1G group (MYO1G, MYO1C, MYO1D, MYO1H, MYO1A, MYO1F, MYO1E, MYO1B, MYO7A).
- CDH23 binds PCDH15.
- PCDH15 binds the complex of LHFPL4 group (LHFPL4, LHFPL1, LHFPL6, LHFPL2, LHFPL5, LHFPL3) + TMIE + TMC1 group (TMC1, TMC4, TMC6, TMC8, TMC3, TMC7, TMC5, TMC2) + CIB2.
- WNT16 group activates the complex of LRP6/LRP5 + FZD10 group.
- The complex of LRP6/LRP5 + FZD10 group indirectly activates CTNNB1.
- CTNNB1 activates the complex of LEF1 group + EP300/CREBBP.
- The complex of DSG4 group (DSG4, DSG1, DSG2, DSG3) + DSC1/DSC2/DSC3 binds the complex of PKP3/PKP2 + DSP + JUP.
- The complex of DSG4 group + DSC1/DSC2/DSC3 indirectly activates GJA1 and SCN3B group (SCN3B, SCN1B, SCN2B, SCN4B, SCN5A).
- The complex of PKP3/PKP2 + DSP + JUP binds KRT39 group (KRT39, KRT40, KRT24, KRT36, KRT16, KRT18, DES, VIM, 132218986 [KRT1], 132219006 [KRT1], 132227631 [KRT2]).
- JUP inhibits CTNNB1.
- DCHS2/DCHS1 binds FAT4.
- FAT4 binds AMOTL2/AMOTL1, the complex of MPDZ + PALS1 and ATN1/RERE.
- CELSR3/CELSR2/CELSR1 binds the complex of CELSR3/CELSR2/CELSR1 + VANGL1/VANGL2.
- FAT1/FAT2/FAT3 binds ATN1/RERE, ABI2 group (ABI2, NCKAP1L, NCKAP1, CYFIP1, CYFIP2, BRK1, WASF1, 132232336 [C3ORF10]) and EVL/ENAH/VASP.
- VANGL1/VANGL2 activates PRICKLE2 group (PRICKLE2, PRICKLE3, PRICKLE1, PRICKLE4).
- WNT5A/WNT5B/WNT11 activates the complex of CELSR3/CELSR2/CELSR1 + FZD10 group.
- The complex of CELSR3/CELSR2/CELSR1 + FZD10 group activates the complex of DVL2/DVL3/DVL1 + ANKRD6.
- The complex of DVL2/DVL3/DVL1 + ANKRD6 activates DAAM1/DAAM2.
- The complex of DVL2/DVL3/DVL1 + ANKRD6 indirectly activates RAC1 group.
- DAAM1/DAAM2 dissociates from RHOA/132216059 [RHOA]/132240692 [RHOA].
- RHOA/132216059 [RHOA]/132240692 [RHOA] indirectly activates MAPK8/MAPK10/MAPK9.
- RAC1 group indirectly activates MAPK8/MAPK10/MAPK9.

[Genes]
- WNT2B (132221035): wingless-type MMTV integration site family, member 2 [K00182]
- WNT2 (132242671): wingless-type MMTV integration site family, member 2 [K00182]
- WNT4 (132231559): wingless-type MMTV integration site family, member 4 [K00408]
- WNT5A (132215278): wingless-type MMTV integration site family, member 5 [K00444]
- WNT5B (132228090): wingless-type MMTV integration site family, member 5 [K00444]
- WNT6 (132238244): wingless-type MMTV integration site family, member 6 [K00445]
- WNT7B (132226883): wingless-type MMTV integration site family, member 7 [K00572]
- WNT7A (132230604): wingless-type MMTV integration site family, member 7 [K00572]
- WNT9B (132218531): wingless-type MMTV integration site family, member 9 [K01064]
- WNT9A (132234644): wingless-type MMTV integration site family, member 9 [K01064]
- WNT10B (132227532): wingless-type MMTV integration site family, member 10 [K01357]
- WNT10A (132238245): wingless-type MMTV integration site family, member 10 [K01357]
- WNT11 (132240776): wingless-type MMTV integration site family, member 11 [K01384]
- WNT16 (132242692): wingless-type MMTV integration site family, member 16 [K01558]
- APC (132233350): adenomatosis polyposis coli protein [K02085]
- APC2 (132235263): adenomatosis polyposis coli protein [K02085]
- CTNNB1 (132215742): catenin beta-1 isoform X1 [K02105]
- AXIN1 (132232839): axin 1 [K02157]
- FZD2 (132218737): frizzled 2 [K02235]
- FZD3 (132235344): frizzled 3 [K02329]
- DVL2 (132218096): segment polarity protein dishevelled [K02353]
- DVL3 (132230165): segment polarity protein dishevelled [K02353]
- DVL1 (132231798): segment polarity protein dishevelled [K02353]
- FZD4 (132240698): frizzled 4 [K02354]
- FZD8 (132211498): frizzled 5/8 [K02375]
- FZD5 (132238168): frizzled 5/8 [K02375]
- FZD6 (132219637): frizzled 6 [K02376]
- FZD7 (132238132): frizzled 1/7 [K02432]
- FZD1 (132242922): frizzled 1/7 [K02432]
- NFKB1 (132215694): nuclear factor NF-kappa-B p105 subunit isoform X1 [K02580]
- TCF7 (132235660): transcription factor 7 isoform X1 [K02620]
- HRAS (132241831): GTPase HRas isoform X1 [K02833]
- FZD10 (132221664): frizzled 9/10 [K02842]
- FZD9 (132233197): frizzled 9/10 [K02842]
- LRP6 (132227297): low density lipoprotein receptor-related protein 5/6 [K03068]
- LRP5 (132241312): low density lipoprotein receptor-related protein 5/6 [K03068]
- GSK3B (132230375): glycogen synthase kinase-3 beta isoform X1 [K03083; EC 2.7.11.26]
- WNT1 (132226098): wingless-type MMTV integration site family, member 1 [K03209]
- EGFR (132211195): epidermal growth factor receptor isoform X1 [K04361; EC 2.7.10.1]
- FGFR1 (132228629): fibroblast growth factor receptor 1 isoform X1 [K04362; EC 2.7.10.1]
- PDGFRA (132219042): platelet-derived growth factor receptor alpha isoform X1 [K04363; EC 2.7.10.1]
- RAF1 (132215436): RAF proto-oncogene serine/threonine-protein kinase isoform X1 [K04366; EC 2.7.11.1]
- MAP2K1 (132235370): dual specificity mitogen-activated protein kinase kinase 1 [K04368; EC 2.7.12.2]
- MAP2K2 (132235183): dual specificity mitogen-activated protein kinase kinase 2 isoform X1 [K04369; EC 2.7.12.2]
- MAPK1 (132222289): mitogen-activated protein kinase 1 [K04371; EC 2.7.11.24]
- MAPK3 (132232782): mitogen-activated protein kinase 3 [K04371; EC 2.7.11.24]
- AXIN2 (132218613): axin 2 [K04385]
- 132217017: Ras-related C3 botulinum toxin substrate 1 [K04392]
- RAC1 (132236015): ras-related C3 botulinum toxin substrate 1 isoform X1 [K04392]
- CDC42 (132231564): cell division control protein 42 homolog isoform X1 [K04393]
- 132231587: cell division control protein 42 [K04393]
- STK3 (132219684): serine/threonine-protein kinase 3 isoform X1 [K04412]
- TAOK1 (132218285): serine/threonine-protein kinase TAO1 isoform X1 [K04429; EC 2.7.11.1]
- TAOK3 (132221963): serine/threonine-protein kinase TAO3 isoform X1 [K04429; EC 2.7.11.1]
- TAOK2 (132232773): serine/threonine-protein kinase TAO2 isoform X1 [K04429; EC 2.7.11.1]
- MAP2K3 (132217892): dual specificity mitogen-activated protein kinase kinase 3 isoform X1 [K04432; EC 2.7.12.2]
- MAPK8 (132214715): mitogen-activated protein kinase 8 isoform X1 [K04440; EC 2.7.11.24]
- MAPK10 (132216708): mitogen-activated protein kinase 10 isoform X1 [K04440; EC 2.7.11.24]
- MAPK9 (132234601): mitogen-activated protein kinase 9 isoform X1 [K04440; EC 2.7.11.24]
- MAPK11 (132226843): mitogen-activated protein kinase 11 isoform X1 [K04441; EC 2.7.11.24]
- MAPK12 (132226858): mitogen-activated protein kinase 12 isoform X1 [K04441; EC 2.7.11.24]
- MAPK13 (132237408): mitogen-activated protein kinase 13 [K04441; EC 2.7.11.24]
- MAPK14 (132237411): mitogen-activated protein kinase 14 isoform X1 [K04441; EC 2.7.11.24]
- CHUK (132214229): inhibitor of nuclear factor kappa-B kinase subunit alpha isoform X1 [K04467; EC 2.7.11.10]
- TCF7L1 (132213149): transcription factor 7-like 1 isoform X1 [K04490]
- TCF7L2 (132214342): transcription factor 7-like 2 isoform X1 [K04491]
- LEF1 (132214590): lymphoid enhancer-binding factor 1 isoform X1 [K04492]
- EP300 (132226911): histone acetyltransferase p300 isoform X1 [K04498; EC 2.3.1.48]
- CREBBP (132233019): CREB-binding protein isoform X1 [K04498; EC 2.3.1.48]
- PSEN1 (132231756): presenilin 1 [K04505; EC 3.4.23.-]
- VANGL1 (132220338): vang-like [K04510]
- VANGL2 (132221231): vang-like [K04510]
- PRICKLE2 (132215225): prickle [K04511]
- PRICKLE3 (132223292): prickle [K04511]
- PRICKLE1 (132227474): prickle [K04511]
- PRICKLE4 (132237628): prickle [K04511]
- DAAM1 (132233583): dishevelled associated activator of morphogenesis [K04512]
- DAAM2 (132237356): dishevelled associated activator of morphogenesis [K04512]
- RHOA (132215861): transforming protein RhoA [K04513]
- 132216059: Ras homolog gene family, member A [K04513]
- 132240692: Ras homolog gene family, member A [K04513]
- ROCK1 (132239734): rho-associated protein kinase 1 isoform X1 [K04514; EC 2.7.11.39]
- PSEN2 (132222537): presenilin 2 [K04522; EC 3.4.23.-]
- CELSR1 (132226875): cadherin EGF LAG seven-pass G-type receptor 1 [K04600]
- CELSR2 (132220959): cadherin EGF LAG seven-pass G-type receptor 2 [K04601]
- CELSR3 (132215894): cadherin EGF LAG seven-pass G-type receptor 3 [K04602]
- NFKBIA (132241763): NF-kappa-B inhibitor alpha [K04734]
- RELA (132241412): transcription factor p65 isoform X1 [K04735]
- SCN5A (132215720): voltage-gated sodium channel type V alpha [K04838]
- SCN1B (132217015): voltage-gated sodium channel type I beta [K04845]
- SCN2B (132240502): voltage-gated sodium channel type II beta [K04846]
- SCN3B (132221666): voltage-gated sodium channel type III beta [K04847]
- SCN4B (132240503): voltage-gated sodium channel type IV beta [K04848]
- ERBB2 (132218945): receptor tyrosine-protein kinase erbB-2 isoform X1 [K05083; EC 2.7.10.1]
- IGF1R (132222850): insulin-like growth factor 1 receptor isoform X1 [K05087; EC 2.7.10.1]
- PDGFRB (132235846): platelet-derived growth factor receptor beta [K05089; EC 2.7.10.1]
- FLT4 (132234588): vascular endothelial growth factor receptor 3 isoform X1 [K05097; EC 2.7.10.1]
- KDR (132218985): vascular endothelial growth factor receptor 2 isoform X1 [K05098; EC 2.7.10.1]
- MET (132242672): hepatocyte growth factor receptor isoform X1 [K05099; EC 2.7.10.1]
- RYK (132215544): RYK receptor-like tyrosine kinase [K05128; EC 2.7.10.1]
- GABRA4 (132219625): gamma-aminobutyric acid receptor subunit alpha [K05175]
- GABRA2 (132219630): gamma-aminobutyric acid receptor subunit alpha [K05175]
- GABRA5 (132223066): gamma-aminobutyric acid receptor subunit alpha [K05175]
- GABRA3 (132223885): gamma-aminobutyric acid receptor subunit alpha [K05175]
- GABRA6 (132235931): gamma-aminobutyric acid receptor subunit alpha [K05175]
- GABRA1 (132235932): gamma-aminobutyric acid receptor subunit alpha [K05175]
- GABRB3 (132222770): gamma-aminobutyric acid receptor subunit beta [K05181]
- GABRB1 (132227470): gamma-aminobutyric acid receptor subunit beta [K05181]
- GABRB2 (132235930): gamma-aminobutyric acid receptor subunit beta [K05181]
- GABRD (132231775): gamma-aminobutyric acid receptor subunit delta [K05184]
- GABRE (132223352): gamma-aminobutyric acid receptor subunit epsilon [K05185]
- GABRG1 (132219633): gamma-aminobutyric acid receptor subunit gamma [K05186]
- GABRG3 (132223012): gamma-aminobutyric acid receptor subunit gamma [K05186]
- GABRG2 (132235933): gamma-aminobutyric acid receptor subunit gamma [K05186]
- GABRP (132235954): gamma-aminobutyric acid receptor subunit pi [K05189]
- GABRR3 (132229644): gamma-aminobutyric acid receptor subunit rho [K05190]
- GABRR2 (132236478): gamma-aminobutyric acid receptor subunit rho [K05190]
- GABRR1 (132237068): gamma-aminobutyric acid receptor subunit rho [K05190]
- GABRQ (132223238): gamma-aminobutyric acid receptor subunit theta [K05192]
- ATN1 (132227217): atrophin-1 (dentatorubral-pallidoluysian atrophy protein) [K05626]
- RERE (132231721): arginine-glutamic acid dipeptide repeats protein [K05628]
- CDH1 (132217424): cadherin-1 isoform X1 [K05689]
- CTNND1 (132241137): catenin delta-1 isoform X1 [K05690]
- CTNNA2 (132213161): catenin alpha-2 isoform X1 [K05691]
- CTNNA3 (132214917): catenin alpha-3 [K05691]
- CTNNA1 (132235696): catenin alpha-1 [K05691]
- ACTG1 (132219202): actin, cytoplasmic 2 [K05692]
- ACTB (132236028): actin, cytoplasmic 1 [K05692]
- ACTN4 (132216931): alpha-actinin-4 isoform X1 [K05699]
- ACTN1 (132232770): alpha-actinin-1 isoform X1 [K05699]
- VCL (132214806): vinculin isoform X1 [K05700]
- TJP1 (132222816): tight junction protein 1 [K05701]
- AFDN (132236697): afadin isoform X1 [K05702]
- PTK2 (132219787): focal adhesion kinase 1 isoform X1 [K05725; EC 2.7.10.2]
- VAV2 (132212530): guanine nucleotide exchange factor VAV2 isoform X1 [K05730]
- VAV3 (132220881): guanine nucleotide exchange factor VAV3 isoform X1 [K05730]
- VAV1 (132235106): proto-oncogene vav [K05730]
- ARHGAP35 (132216690): rho GTPase-activating protein 35 [K05732]
- ENAH (132222378): protein enabled homolog isoform X1 [K05746]
- CYFIP1 (132222849): (RefSeq) cytoplasmic FMR1-interacting protein 1 isoform X1 [K05749]
- CYFIP2 (132235906): (RefSeq) cytoplasmic FMR1-interacting protein 2 isoform X1 [K05749]
- NCKAP1L (132227708): NCK-associated protein 1 [K05750]
- NCKAP1 (132238451): NCK-associated protein 1 [K05750]
- ABI2 (132238144): abl interactor 2 [K05751]
- BRK1 (132215391): chromosome 3 open reading frame 10 [K05752]
- 132232336: chromosome 3 open reading frame 10 [K05752]
- WASF1 (132237002): actin-binding protein WASF1 isoform X1 [K05753]
- ARPC5L (132212379): actin related protein 2/3 complex, subunit 5 [K05754]
- ARPC5 (132220941): actin related protein 2/3 complex, subunit 5 [K05754]
- ARPC4 (132215388): actin related protein 2/3 complex, subunit 4 [K05755]
- ARPC3 (132222080): actin related protein 2/3 complex, subunit 3 [K05756]
- ARPC1B (132232301): actin related protein 2/3 complex, subunit 1A/1B [K05757]
- ARPC1A (132232302): actin related protein 2/3 complex, subunit 1A/1B [K05757]
- 132242522: actin related protein 2/3 complex, subunit 1A/1B [K05757]
- ARPC2 (132238232): actin related protein 2/3 complex, subunit 2 [K05758]
- PTK2B (132235324): focal adhesion kinase 2 [K05871; EC 2.7.10.2]
- PALS1 (132233022): MAGUK p55 subfamily member 5 [K06091]
- MPDZ (132211908): multiple PDZ domain protein [K06095]
- AMOTL2 (132215542): angiomotin like [K06104]
- AMOTL1 (132240652): angiomotin like [K06104]
- PSENEN (132216983): presenilin enhancer 2 [K06170]
- NCSTN (132220620): nicastrin [K06171]
- APH1A (132220522): gamma-secretase subunit APH-1 [K06172]
- APH1B (132235942): gamma-secretase subunit APH-1 [K06172]
- 132212742: serine\/threonine-protein phosphatase PP1-gamma catalytic subunit A-like [K06269; EC 3.1.3.16]
- PPP1CB (132213506): serine/threonine-protein phosphatase PP1-beta catalytic subunit [K06269; EC 3.1.3.16]
- PPP1CC (132221703): serine/threonine-protein phosphatase PP1-gamma catalytic subunit [K06269; EC 3.1.3.16]
- PPP1CA (132241338): serine/threonine-protein phosphatase PP1-alpha catalytic subunit [K06269; EC 3.1.3.16]
- VASP (132216730): vasodilator-stimulated phosphoprotein isoform X1 [K06274]
- CDH5 (132217512): cadherin-5 [K06533]
- YWHAE (132218260): 14-3-3 protein epsilon [K06630]
- MOB1A (132213200): MOB kinase activator 1 [K06685]
- MOB1B (132218244): MOB kinase activator 1 [K06685]
- ADAM10 (132236751): disintegrin and metalloproteinase domain-containing protein 10 [K06704; EC 3.4.24.81]
- CDH2 (132240059): cadherin 2, type 1, N-cadherin [K06736]
- CDH3 (132217427): cadherin 3, type 1, P-cadherin [K06796]
- CDH4 (132239177): cadherin 4, type 1, R-cadherin [K06797]
- CDH7 (132239673): cadherin 7, type 2 [K06799]
- CDH11 (132217516): cadherin 11, type 2, OB-cadherin [K06803]
- CDH12 (132232452): cadherin 12, type 2, N-cadherin 2 [K06804]
- CDH19 (132239674): cadherin 19, type 2 [K06806]
- CDH20 (132239648): cadherin 20, type 2 [K06807]
- CDH15 (132217073): cadherin 15, M-cadherin [K06809]
- CDH16 (132217498): cadherin 16, KSP-cadherin [K06810]
- CDH17 (132219723): cadherin 17, LI cadherin [K06811]
- CDH23 (132214855): cadherin 23 [K06813]
- IKBKB (132228611): inhibitor of nuclear factor kappa-B kinase subunit beta isoform X1 [K07209; EC 2.7.11.10]
- IKBKG (132224109): NF-kappa-B essential modulator isoform X1 [K07210]
- GJA1 (132236842): gap junction alpha-1 protein [K07372]
- DSG1 (132240053): desmoglein 1 [K07596]
- DSG2 (132240051): desmoglein 2 [K07597]
- DSG3 (132240052): desmoglein 3 [K07598]
- DSG4 (132240119): desmoglein 4 [K07599]
- DSC1 (132240055): desmocollin 1 [K07600]
- DSC2 (132240054): desmocollin 2 [K07601]
- DSC3 (132240058): desmocollin 3 [K07602]
- KRT39 (132217866): keratin, type I cytoskeletal 39 [K07604]
- 132218986: keratin, type I cytoskeletal 26-like [K07604]
- KRT40 (132218988): keratin, type I cytoskeletal 40 [K07604]
- KRT24 (132219002): keratin, type I cytoskeletal 24 [K07604]
- 132219006: keratin, type I cuticular Ha1-like [K07604]
- KRT36 (132219012): keratin, type I cuticular Ha6 [K07604]
- KRT16 (132219017): keratin, type I cytoskeletal 16 [K07604]
- KRT18 (132227627): keratin, type I cytoskeletal 18 [K07604]
- 132227631: keratin, type II cytoskeletal 2 oral-like [K07605]
- VIM (132213546): (RefSeq) vimentin [K07606]
- DES (132238267): desmin [K07610]
- KRAS (132227384): GTPase KRas isoform X1 [K07827]
- NRAS (132221210): GTPase NRas [K07828]
- RRAS (132216226): ras-related protein R-Ras [K07829]
- RRAS2 (132240997): ras-related protein R-Ras2 isoform X1 [K07830]
- MRAS (132215521): ras-related protein M-Ras isoform X1 [K07831]
- RAC2 (132227006): ras-related C3 botulinum toxin substrate 2 [K07860]
- RAC3 (132219231): ras-related C3 botulinum toxin substrate 3 [K07861]
- LATS2 (132228198): serine/threonine-protein kinase LATS1/2 [K08791; EC 2.7.11.1]
- LATS1 (132236796): serine/threonine-protein kinase LATS1/2 [K08791; EC 2.7.11.1]
- TEAD2 (132216205): transcriptional enhancer factor [K09448]
- TEAD4 (132228052): transcriptional enhancer factor [K09448]
- TEAD3 (132237418): transcriptional enhancer factor [K09448]
- TEAD1 (132240973): transcriptional enhancer factor [K09448]
- JUP (132218627): junction plakoglobin [K10056]
- MYO1G (132211227): myosin I [K10356]
- MYO1C (132218246): myosin I [K10356]
- MYO1D (132218373): myosin I [K10356]
- MYO1H (132221689): myosin I [K10356]
- MYO1A (132227788): myosin I [K10356]
- MYO1F (132234687): myosin I [K10356]
- MYO1E (132236457): myosin I [K10356]
- MYO1B (132238060): myosin I [K10356]
- MYO7A (132240773): myosin VIIa [K10359]
- FMN1 (132239359): formin 1 [K10367]
- DSP (132230698): desmoplakin [K10381]
- PKP2 (132227443): plakophilin 2 [K12642]
- ERBIN (132233580): erbb2-interacting protein [K12796]
- PPP1R1B (132218943): protein phosphatase 1 regulatory subunit 1B [K15494]
- YWHAQ (132213651): 14-3-3 protein beta/theta/zeta [K16197]
- YWHAZ (132219657): 14-3-3 protein beta/theta/zeta [K16197]
- YWHAB (132239914): 14-3-3 protein beta/theta/zeta [K16197]
- YWHAH (132221969): 14-3-3 protein gamma/eta [K16198]
- YWHAG (132233215): 14-3-3 protein gamma/eta [K16198]
- 132234135: 14-3-3 protein gamma/eta [K16198]
- PCDHB1 (132234335): protocadherin beta-1 [K16494]
- PCDHB5 (132235756): protocadherin beta-5 [K16494]
- 132235761: protocadherin beta-10-like [K16494]
- 132235763: protocadherin beta-14 [K16494]
- 132235764: protocadherin beta-15-like [K16494]
- 132235766: protocadherin beta-15-like [K16494]
- PCDH7 (132220542): protocadherin delta 1 [K16498]
- PCDH11X (132224204): protocadherin delta 1 [K16498]
- PCDH20 (132228424): protocadherin delta 1 [K16498]
- PCDH9 (132228427): protocadherin delta 1 [K16498]
- PCDH1 (132235782): protocadherin delta 1 [K16498]
- PCDH19 (132224969): protocadherin 12/17/18, delta 2 [K16499, K28837]
- PCDH8 (132228412): protocadherin 12/17/18, delta 2 [K16499]
- PCDH17 (132228419): protocadherin 12/17/18, delta 2 [K16499]
- PCDH18 (132235532): protocadherin 12/17/18, delta 2 [K16499]
- PCDH10 (132235534): protocadherin 12/17/18, delta 2 [K16499]
- PCDH12 (132235786): protocadherin 12/17/18, delta 2 [K16499]
- PCDH15 (132214953): protocadherin-15 [K16500]
- FAT1 (132228715): protocadherin Fat 1/3 [K16506]
- FAT2 (132235868): protocadherin Fat 1/3 [K16506]
- FAT3 (132240670): protocadherin Fat 1/3 [K16506]
- DCHS2 (132235451): protocadherin-16/23 [K16507]
- DCHS1 (132240919): protocadherin-16/23 [K16507]
- FAT4 (132235548): protocadherin Fat 4 [K16669]
- LIMD1 (132215682): (RefSeq) LIM domain-containing protein 1 isoform X1 [K16682]
- WTIP (132217037): (RefSeq) Wilms tumor protein 1-interacting protein isoform X1 [K16682]
- AJUBA (132240476): (RefSeq) LIM domain-containing protein ajuba isoform X1 [K16682]
- NF2 (132221656): merlin [K16684]
- WWC1 (132235944): protein KIBRA [K16685]
- SAV1 (132234937): scaffold protein salvador [K16686]
- 132235342: transcriptional coactivator YAP1 [K16687]
- YAP1 (132240630): transcriptional coactivator YAP1 [K16687]
- WWTR1 (132230547): WW domain-containing transcription regulator protein 1 [K16820]
- ACTR2 (132213286): actin-related protein 2 [K17260]
- ROCK2 (132213639): rho-associated protein kinase 2 [K17388; EC 2.7.11.39]
- ACTR3 (132238695): actin-related protein 3 [K18584]
- ACTR3B (132242591): actin-related protein 3 [K18584]
- SHOC2 (132214329): leucine-rich repeat protein SHOC-2 isoform X1 [K19613]
- ANKRD6 (132237079): ankyrin repeat domain-containing protein 6 [K21435]
- USH1C (132241025): harmonin [K21877]
- USH1G (132219069): Usher syndrome type-1G protein [K21878]
- TMC1 (132211995): transmembrane channel-like protein [K21988]
- TMC4 (132216535): transmembrane channel-like protein [K21988]
- TMC6 (132219157): transmembrane channel-like protein [K21988]
- TMC8 (132219160): transmembrane channel-like protein [K21988]
- TMC3 (132222767): transmembrane channel-like protein [K21988]
- TMC7 (132233132): transmembrane channel-like protein [K21988]
- TMC5 (132233134): transmembrane channel-like protein [K21988]
- TMC2 (132240173): transmembrane channel-like protein [K21988]
- CDH26 (132239178): cadherin 26 [K22658]
- LIMA1 (132227577): LIM domain and actin-binding protein 1 [K23026]
- EVL (132229704): ena/VASP-like protein isoform X1 [K23487]
- CTNND2 (132233683): catenin delta-2 [K23491]
- CIB2 (132222756): calcium and integrin-binding protein 2 [K23837]
- LHFPL4 (132215365): LHFPL tetraspan subfamily member protein [K23893]
- LHFPL1 (132224224): LHFPL tetraspan subfamily member protein [K23893]
- LHFPL6 (132228309): LHFPL tetraspan subfamily member protein [K23893]
- LHFPL2 (132233494): LHFPL tetraspan subfamily member protein [K23893]
- LHFPL5 (132237412): LHFPL tetraspan subfamily member protein [K23893]
- LHFPL3 (132243136): LHFPL tetraspan subfamily member protein [K23893]
- TMIE (132215928): transmembrane inner ear expressed protein [K23907]
- PKP3 (132241796): plakophilin 3 [K28841]
